Organism: Cavia porcellus. Proteins placed by automatic annotation (unreviewed entries).

Sub-pathway: dopamine from L-tyrosine
Step 1 of 2: tyrosine 3-monooxygenase (EC 1.14.16.2). Genes: Th (H0VLS4)
  (6R)-L-erythro-5,6,7,8-tetrahydrobiopterin + L-tyrosine + O2 = (4aS,6R)-4a-hydroxy-L-erythro-5,6,7,8-tetrahydrobiopterin + L-dopa [RHEA:18201]

Pathway: dopamine biosynthesis (catecholamine biosynthesis) in Cavia porcellus.
